Organism: Abyssicoccus albus. Proteins placed by automatic annotation (unreviewed entries).

Sub-pathway: IMP from 5-formamido-1-(5-phospho-D-ribosyl)imidazole-4-carboxamide
Step 1 of 1: IMP cyclohydrolase (EC 3.5.4.10); phosphoribosylaminoimidazolecarboxamide formyltransferase (EC 2.1.2.3). Genes: purH (EDD62_0910, A0A3N5BK62)
  IMP + H2O = 5-formamido-1-(5-phospho-D-ribosyl)imidazole-4-carboxamide [RHEA:18445]
  (6R)-10-formyltetrahydrofolate + 5-amino-1-(5-phospho-beta-D-ribosyl)imidazole-4-carboxamide = 5-formamido-1-(5-phospho-D-ribosyl)imidazole-4-carboxamide + (6S)-5,6,7,8-tetrahydrofolate [RHEA:22192]

Sub-pathway: N(1)-(5-phospho-D-ribosyl)glycinamide from 5-phospho-alpha-D-ribose 1-diphosphate
Step 1 of 2: amidophosphoribosyltransferase (EC 2.4.2.14). Genes: purF (EDD62_0913, A0A3N5BP33)
  5-phospho-beta-D-ribosylamine + L-glutamate + diphosphate = 5-phospho-alpha-D-ribose 1-diphosphate + L-glutamine + H2O [RHEA:14905]
Step 2 of 2: phosphoribosylamine--glycine ligase (EC 6.3.4.13). Genes: purD (EDD62_0909, A0A3N5CG49)
  5-phospho-beta-D-ribosylamine + glycine + ATP = N(1)-(5-phospho-beta-D-ribosyl)glycinamide + ADP + phosphate + H(+) [RHEA:17453]

Sub-pathway: N(2)-formyl-N(1)-(5-phospho-D-ribosyl)glycinamide from N(1)-(5-phospho-D-ribosyl)glycinamide (10-formyl THF route)
Step 1 of 1: phosphoribosylglycinamide formyltransferase 1 (EC 2.1.2.2). Genes: purN (EDD62_0911, A0A3N5BKM0)
  N(1)-(5-phospho-beta-D-ribosyl)glycinamide + (6R)-10-formyltetrahydrofolate = N(2)-formyl-N(1)-(5-phospho-beta-D-ribosyl)glycinamide + (6S)-5,6,7,8-tetrahydrofolate + H(+) [RHEA:15053]

Sub-pathway: 5-amino-1-(5-phospho-D-ribosyl)imidazole from N(2)-formyl-N(1)-(5-phospho-D-ribosyl)glycinamide
Step 1 of 2: phosphoribosylformylglycinamidine synthase (EC 6.3.5.3). Genes: purS (EDD62_0916, A0A1Q1G0N7), purL (EDD62_0914, A0A3N5BT84)
  N(2)-formyl-N(1)-(5-phospho-beta-D-ribosyl)glycinamide + L-glutamine + ATP + H2O = 2-formamido-N(1)-(5-O-phospho-beta-D-ribosyl)acetamidine + L-glutamate + ADP + phosphate + H(+) [RHEA:17129]
Step 1 of 2: phosphoribosylformylglycinamidine synthase (EC 6.3.5.3); glutaminase (EC 3.5.1.2). Genes: purQ (EDD62_0915, A0A3N5CKA5)
  N(2)-formyl-N(1)-(5-phospho-beta-D-ribosyl)glycinamide + L-glutamine + ATP + H2O = 2-formamido-N(1)-(5-O-phospho-beta-D-ribosyl)acetamidine + L-glutamate + ADP + phosphate + H(+) [RHEA:17129]
  L-glutamine + H2O = L-glutamate + NH4(+) [RHEA:15889]
Step 2 of 2: phosphoribosylformylglycinamidine cyclo-ligase (EC 6.3.3.1). Genes: purM (EDD62_0912, A0A3N5C7D2)
  2-formamido-N(1)-(5-O-phospho-beta-D-ribosyl)acetamidine + ATP = 5-amino-1-(5-phospho-beta-D-ribosyl)imidazole + ADP + phosphate + H(+) [RHEA:23032]

Sub-pathway: 5-amino-1-(5-phospho-D-ribosyl)imidazole-4-carboxylate from 5-amino-1-(5-phospho-D-ribosyl)imidazole (N5-CAIR route)
Step 1 of 2: 5-(carboxyamino)imidazole ribonucleotide synthase (EC 6.3.4.18). Genes: purK (EDD62_0918, A0A3N5BK73)
  5-amino-1-(5-phospho-beta-D-ribosyl)imidazole + hydrogencarbonate + ATP = 5-carboxyamino-1-(5-phospho-D-ribosyl)imidazole + ADP + phosphate + 2 H(+) [RHEA:19317]
Step 2 of 2: 5-(carboxyamino)imidazole ribonucleotide mutase (EC 5.4.99.18). Genes: purE (EDD62_0919, A0A3N5CG58)
  5-carboxyamino-1-(5-phospho-D-ribosyl)imidazole + H(+) = 5-amino-1-(5-phospho-D-ribosyl)imidazole-4-carboxylate [RHEA:13193]

Sub-pathway: 5-amino-1-(5-phospho-D-ribosyl)imidazole-4-carboxamide from 5-amino-1-(5-phospho-D-ribosyl)imidazole-4-carboxylate
Step 1 of 2: phosphoribosylaminoimidazolesuccinocarboxamide synthase (EC 6.3.2.6). Genes: purC (EDD62_0917, A0A3N5BKQ1)
  5-amino-1-(5-phospho-D-ribosyl)imidazole-4-carboxylate + L-aspartate + ATP = (2S)-2-[5-amino-1-(5-phospho-beta-D-ribosyl)imidazole-4-carboxamido]succinate + ADP + phosphate + 2 H(+) [RHEA:22628]
Step 2 of 2: adenylosuccinate lyase (EC 4.3.2.2). Genes: EDD62_1508 (A0A3N5BCJ8)
  (2S)-2-[5-amino-1-(5-phospho-beta-D-ribosyl)imidazole-4-carboxamido]succinate = 5-amino-1-(5-phospho-beta-D-ribosyl)imidazole-4-carboxamide + fumarate [RHEA:23920]
  N(6)-(1,2-dicarboxyethyl)-AMP = fumarate + AMP [RHEA:16853]

Sub-pathway: formate from 10-formyl-5,6,7,8-tetrahydrofolate
Step 1 of 1: formyltetrahydrofolate deformylase (EC 3.5.1.10). Genes: purU (EDD62_0924, A0A3N5BT94)
  (6R)-10-formyltetrahydrofolate + H2O = (6S)-5,6,7,8-tetrahydrofolate + formate + H(+) [RHEA:19833]

Pathway: IMP biosynthesis via de novo pathway (purine metabolism) in Abyssicoccus albus.
